Organism: Clavibacter phaseoli. Proteins placed by automatic annotation (unreviewed entries).

Sub-pathway: L-ectoine from L-aspartate 4-semialdehyde
Step 1 of 3: diaminobutyrate--2-oxoglutarate transaminase (EC 2.6.1.76). Genes: ectB (ITJ42_09305, A0A8I0VCY2)
  L-2,4-diaminobutanoate + 2-oxoglutarate = L-aspartate 4-semialdehyde + L-glutamate [RHEA:11160]

Pathway: ectoine biosynthesis (amine and polyamine biosynthesis) in Clavibacter phaseoli.
